Organism: Mycolicibacterium tusciae. Proteins placed by automatic annotation (unreviewed entries).

Sub-pathway: 5-phospho-alpha-D-ribose 1-diphosphate from D-ribose 5-phosphate (route I)
Step 1 of 1: ribose-phosphate diphosphokinase (EC 2.7.6.1). Genes: prs (BST47_16750, A0A1X0JMS7)
  D-ribose 5-phosphate + ATP = 5-phospho-alpha-D-ribose 1-diphosphate + AMP + H(+) [RHEA:15609]

Pathway: 5-phospho-alpha-D-ribose 1-diphosphate biosynthesis (metabolic intermediate biosynthesis) in Mycolicibacterium tusciae.
